Organism: Thalassococcus halodurans. Proteins placed by automatic annotation (unreviewed entries).

Sub-pathway: GMP from XMP (L-Gln route)
Step 1 of 1: GMP synthase (glutamine-hydrolyzing) (EC 6.3.5.2). Genes: guaA (SAMN04488045_1632, A0A1H5WX12)
  XMP + L-glutamine + ATP + H2O = GMP + L-glutamate + AMP + diphosphate + 2 H(+) [RHEA:11680]

Pathway: GMP biosynthesis (purine metabolism) in Thalassococcus halodurans.
